One subsystem of EMBL GEMs Paenibacillus mucilaginosus 3016, a genome-scale metabolic model of Paenibacillus mucilaginosus 3016: 12 reactions and 28 genes.
The model file names no subsystems; reactions are grouped by the subsystem or pathway that their identifiers have in BiGG, VMH, KEGG or MetaCyc, so a group may be only a fragment of its pathway.

reaction | equation | compartment | EC | gene rule | PMID
Glucose dehydrogenase (ubiquinone-8 as acceptor) (periplasm) | Ubiquinone-8 [cytosol] + D-Glucose [periplasm] + H2O [periplasm] → Ubiquinol-8 [cytosol] + D-Gluconate [periplasm] + H+ [periplasm] | several | - | WP_014372650.1 | -
L-Lactate dehydrogenase (ubiquinone) | L-Lactate + Ubiquinone-8 → Pyruvate + Ubiquinol-8 | cytosol | 1.1.2.3 | WP_013919839.1 and WP_014371797.1 and WP_014371798.1 | -
L-Lactate dehydrogenase (menaquinone) | L-Lactate + Menaquinone 8 → Menaquinol 8 + Pyruvate | cytosol | 1.1.2.3 | WP_013919839.1 and WP_014371797.1 and WP_014371798.1 | -
NADH dehydrogenase (menaquinone-8 & 0 protons) | H+ + Menaquinone 8 + NADH → Menaquinol 8 + NAD+ | cytosol | - | WP_014370281.1 | -
NADH dehydrogenase (ubiquinone-8 ) | H+ + NADH + Ubiquinone-8 → NAD+ + Ubiquinol-8 | cytosol | - | WP_013913883.1 or WP_014370544.1 | -
NADPH Quinone Reductase (Ubiquinone-8) | H+ + NADPH + Ubiquinone-8 → NADP+ + Ubiquinol-8 | cytosol | - | WP_014369807.1 or WP_014370530.1 or WP_014370840.1 or WP_014372304.1 or WP_014372670.1 | -
NADPH Quinone Reductase (Menaquinone-8) | H+ + Menaquinone 8 + NADPH → Menaquinol 8 + NADP+ | cytosol | - | WP_014370281.1 or WP_014370530.1 or WP_014370840.1 or WP_014372670.1 | -
Nitrite Reductase (NADH) | 5 H+ + 3 NADH + Nitrite → 2 H2O + 3 NAD+ + Ammonium | cytosol | 1.7.1.4 | WP_013917856.1 and WP_014368391.1 | -
Succinate dehyrdogenase | FADH2 + Ubiquinone-8 → FAD + Ubiquinol-8 | cytosol | - | WP_013917455.1 and WP_014368747.1 and WP_014368748.1 | -
Thioredoxin reductase (NADPH) | H+ + NADPH + Oxidized thioredoxin → NADP+ + Reduced thioredoxin | cytosol | 1.8.1.9 | WP_013914012.1 or WP_013915351.1 or WP_013917423.1 or WP_013917436.1 or WP_013918374.1 or WP_014370401.1 or WP_014372116.1 or WP_014372295.1 or (WP_013914012.1 and WP_013917446.1) or (WP_013914012.1 and WP_013920958.1) or (WP_013915351.1 and WP_014372295.1) or (WP_013915366.1 and WP_014372295.1) | -
Dimethyl sulfoxide reductase (Demethylmenaquinol 8) | 2-Demethylmenaquinol 8 [cytosol] + Dimethyl sulfoxide [extracellular space] → 2-Demethylmenaquinone 8 [cytosol] + Dimethyl sulfide [extracellular space] + H2O [extracellular space] | several | - | - | -
NADPH Quinone Reductase (2-Demethylmenaquinone-8) | 2-Demethylmenaquinone 8 + H+ + NADPH → 2-Demethylmenaquinol 8 + NADP+ | cytosol | - | WP_014370530.1 or WP_014370840.1 or WP_014372670.1 | -

Subsystem: Oxidative Phosphorylation